Pentose phosphate pathway in Caulobacter vibrioides NA1000

Class: Carbohydrate degradation. Proteins placed by automatic annotation (unreviewed entries).

Sub-pathway: D-ribulose 5-phosphate from D-glucose 6-phosphate (oxidative stage)
Step 1 of 3: glucose-6-phosphate dehydrogenase (NADP(+)) (EC 1.1.1.49); glucose-6-phosphate dehydrogenase [NAD(P)(+)] (EC 1.1.1.363). Genes: zwf (CCNA_02136, A0A0H3C940)
  D-glucose 6-phosphate + NADP(+) = 6-phospho-D-glucono-1,5-lactone + NADPH + H(+) [RHEA:15841]
Step 2 of 3: 6-phosphogluconolactonase (EC 3.1.1.31). Genes: pgl (CCNA_02135, A0A0H3C8B2)
  6-phospho-D-glucono-1,5-lactone + H2O = 6-phospho-D-gluconate + H(+) [RHEA:12556]
